KBase model GCF_000010585.1: Cysteine and methionine metabolism
Organism: Macrococcoides caseolyticum JCSC5402
14 reactions and 13 genes.
The model file names no subsystems; reactions are grouped by the subsystem or pathway that their identifiers have in BiGG, VMH, KEGG or MetaCyc, so a group may be only a fragment of its pathway.

reaction | equation | compartment | EC | gene rule | PMID
rxn00423_c0: acetyl-CoA:L-serine O-acetyltransferase | Acetyl-CoA + L-Serine -> CoA + O-Acetyl-L-serine | cytosol | 2.3.1.30 | MCCL_RS10515 | -
rxn00649_c0: O3-acetyl-L-serine:hydrogen-sulfide 2-amino-2-carboxyethyltransferase | H2S + O-Acetyl-L-serine -> Acetate + L-Cysteine | cytosol | 2.5.1.47, 2.5.1.65 | MCCL_RS10620 | -
rxn00566_c0: L-Cysteine hydrogen-sulfide-lyase (deaminating; pyruvate-forming) | H2O + L-Cysteine -> NH3 + Pyruvate + H+ + H2S | cytosol | 4.1.99.1, 4.4.1.1, 4.4.1.28 | MCCL_RS10055 | -
rxn05957_c0: O4-succinyl-L-homoserine:hydrogen sulfide S-(3-amino-3-carboxypropyl)transferase | H2S + O-Succinyl-L-homoserine -> Succinate + Homocysteine | cytosol | 2.5.1.-, 2.5.1.48 | MCCL_RS00315 | -
rxn00452_c0: S-Adenosyl-L-methionine:L-homocysteine S-methyltransferase | S-Adenosyl-L-methionine + Homocysteine -> S-Adenosyl-homocysteine + L-Methionine + H+ | cytosol | 2.1.1.10 | MCCL_RS01815 | -
rxn00143_c0: S-Adenosyl-L-homocysteine homocysteinylribohydrolase | H2O + S-Adenosyl-homocysteine <-> Adenine + S-Ribosylhomocysteine | cytosol | 3.2.2.9 | MCCL_RS06945 | -
rxn01021_c0: Methylthioadenosine methylthioribohydrolase | H2O + 5-Methylthioadenosine <-> Adenine + 5-Methylthio-D-ribose | cytosol | 3.2.2.16, 3.2.2.9 | MCCL_RS06945 | -
rxn00126_c0: ATP:L-methionine S-adenosyltransferase | H2O + ATP + L-Methionine -> Phosphate + PPi + S-Adenosyl-L-methionine + H+ | cytosol | 2.5.1.6 | MCCL_RS08290 | -
rxn00127_c0: S-adenosyl-L-methionine carboxy-lyase [(5-deoxy-5-adenosyl)(3-aminopropyl)methylsulfonium-forming] | S-Adenosyl-L-methionine + H+ -> CO2 + S-Adenosylmethioninamine | cytosol | 4.1.1.50 | MCCL_RS09340 | -
rxn01406_c0: S-Adenosylmethioninamine:putrescine 3-aminopropyltransferase | Putrescine + S-Adenosylmethioninamine -> H+ + 5-Methylthioadenosine + Spermidine | cytosol | 2.5.1.16 | MCCL_RS09345 | -
rxn06077_c0: L-methionine:oxidized-thioredoxin S-oxidoreductase | H2O + L-Methionine + trdox <-> L-Methionine S-oxide + trdrd | cytosol | 1.8.4.13, 1.8.4.14 | MCCL_RS06020 and MCCL_RS05725 and MCCL_RS01375 | -
rxn06078_c0: O-acetyl-L-homoserine acetate-lyase (L-homocysteine forming) | H2S2O3 + O-Acetyl-L-homoserine + trdrd -> Acetate + H+ + Sulfite + Homocysteine + trdox | cytosol | - | MCCL_RS00315 | -
rxn00952_c0: O-acetyl-L-homoserine:hydrogen sulfide S-(3-amino-3-carboxypropyl)transferase | H2S + O-Acetyl-L-homoserine -> Acetate + Homocysteine | cytosol | 2.5.1.49, 4.2.99.10 | MCCL_RS00315 | -
rxn01304_c0: Succinyl-CoA:L-homoserine O-succinyltransferase | Succinyl-CoA + L-Homoserine -> CoA + O-Succinyl-L-homoserine | cytosol | 2.3.1.46 | MCCL_RS00310 | -